(R)-mevalonate biosynthesis in Tolypocladium ophioglossoides CBS 100239

Class: Metabolic intermediate biosynthesis. Proteins placed by automatic annotation (unreviewed entries).

Sub-pathway: (R)-mevalonate from acetyl-CoA
Step 3 of 3: hydroxymethylglutaryl-CoA reductase (NADPH) (EC 1.1.1.34). Genes: TOPH_06911 (A0A0L0N2T9)
  (R)-mevalonate + 2 NADP(+) + CoA = (3S)-3-hydroxy-3-methylglutaryl-CoA + 2 NADPH + 2 H(+) [RHEA:15989]
